L-cysteine biosynthesis in Streptomyces mangrovisoli

Class: Amino-acid biosynthesis. Proteins placed by automatic annotation (unreviewed entries).

Sub-pathway: L-cysteine from L-homocysteine and L-serine
Step 1 of 2: cystathionine beta-synthase (EC 4.2.1.22). Genes: WN71_036630 (A0A1J4NP26)
  L-homocysteine + L-serine = L,L-cystathionine + H2O [RHEA:10112]
